# TSLP
Organism: Sus scrofa

Receptors in cell-cell communication lists:
IL7R: listed by ConnectomeDB2025; inferred from the human pair; PMID 11418668
LOC110257900: listed by ConnectomeDB2025; inferred from the human pair; PMID 22915648